Transport, extracellular in Thermoactinospora rubra YIM 77501
Subsystem of EMBL GEMs Thermoactinospora rubra YIM 77501, a genome-scale metabolic model of Thermoactinospora rubra YIM 77501. It holds 32 reactions and 20 genes.
The model file names no subsystems; reactions are grouped by the subsystem or pathway that their identifiers have in BiGG, VMH, KEGG or MetaCyc, so a group may be only a fragment of its pathway.

- Acetaldehyde [extracellular space] ⇌ Acetaldehyde [cytosol]. Acetaldehyde reversible transport, spontaneous (no gene).
- Phosphoenolpyruvate [cytosol] + N-Acetyl-D-mannosamine [extracellular space] → N-Acetyl-D-mannosamine 6-phosphate [cytosol] + Pyruvate [cytosol]. N-acetyl-D-mannosamine transport via PTS, no gene assigned.
- D Arabinose [extracellular space] ⇌ D Arabinose [cytosol]. D arabinose reversible transport, no gene assigned.
- L-Arginine [extracellular space] + H+ [extracellular space] → L-Arginine [cytosol] + H+ [cytosol]. L arganine reversible transport via proton symport, encoded by WP_084957800.1.
- Benzoate [extracellular space] ⇌ Benzoate [cytosol]. Benzoate transport (diffusion), spontaneous (no gene).
- ATP [cytosol] + 2 Calcium [cytosol] + H2O [cytosol] → ADP [cytosol] + Phosphate [cytosol] + 2 Calcium [extracellular space] + H+ [extracellular space]. CAATPS, encoded by WP_084958705.1.
- CO2 [extracellular space] ⇌ CO2 [cytosol]. CO2 transporter via diffusion, spontaneous (no gene).
- Deoxyadenosine [extracellular space] + H+ [extracellular space] → Deoxyadenosine [cytosol] + H+ [cytosol]. Deoxyadenosine transport in via proton symport, encoded by WP_084961305.1.
- H+ [extracellular space] + D-Lactate [extracellular space] ⇌ H+ [cytosol] + D-Lactate [cytosol]. D lactate transport via proton symport, no gene assigned.
- ATP [cytosol] + H2O [cytosol] + Deoxyribose [extracellular space] → ADP [cytosol] + H+ [cytosol] + Phosphate [cytosol] + Deoxyribose [cytosol]. Deoxyribose transport via ABC system, no gene assigned.
- Ethanolamine [extracellular space] ⇌ Ethanolamine [cytosol]. Ethanolamine transport via diffusion  extracellular, no gene assigned.
- L-Fucose [extracellular space] + H+ [extracellular space] ⇌ L-Fucose [cytosol] + H+ [cytosol]. L-fucose transport via proton symport, no gene assigned.
- D-Glucose [extracellular space] + H+ [extracellular space] → D-Glucose [cytosol] + H+ [cytosol]. D-glucose transport in via proton symport, encoded by WP_084962857.1.
- D-Glyceraldehyde [extracellular space] ⇌ D-Glyceraldehyde [cytosol]. Glyceraldehyde facilitated diffusion, encoded by WP_084961117.1.
- Glycerol [cytosol] ⇌ Glycerol [extracellular space]. Glycerol transport via channel, encoded by WP_084961117.1.
- Guanosine [extracellular space] + H+ [extracellular space] → Guanosine [cytosol] + H+ [cytosol]. Guanosine transport in via proton symport, encoded by WP_084961305.1.
- Reduced glutathione [extracellular space] → Reduced glutathione [cytosol]. Glutathione transport, no gene assigned.
- Guanine [extracellular space] + H+ [extracellular space] → Guanine [cytosol] + H+ [cytosol]. Guanine reversible transport via proton symport, encoded by WP_084956799.1 or WP_084965702.1.
- H2O [extracellular space] ⇌ H2O [cytosol]. H2O transport via diffusion, spontaneous (no gene).
- Hydrogen sulfide [extracellular space] ⇌ Hydrogen sulfide [cytosol]. H2St, spontaneous (no gene).
- H+ [extracellular space] + Hypoxanthine [extracellular space] → H+ [cytosol] + Hypoxanthine [cytosol]. Hypoxanthine reversible transport via proton symport, encoded by WP_084956799.1 or WP_084965702.1.
- H+ [extracellular space] + Potassium [extracellular space] → H+ [cytosol] + Potassium [cytosol]. Potassium reversible transport  via proton symport, encoded by WP_084963542.1 or WP_084965562.1 or (WP_084965561.1 and WP_084965562.1).
- Sodium [cytosol] + H+ [extracellular space] → H+ [cytosol] + Sodium [extracellular space]. Sodium proton antiporter  HNA is 11, encoded by WP_084960517.1 or WP_084964278.1 or WP_084965807.1.
- Ammonium [extracellular space] ⇌ Ammonium [cytosol]. Ammonia reversible transport, encoded by WP_084961473.1 (can also be spontaneous).
- Nitric oxide [extracellular space] ⇌ Nitric oxide [cytosol]. NO transport (diffusion), no gene assigned.
- O2 [extracellular space] ⇌ O2 [cytosol]. O2 transport  diffusion, spontaneous (no gene).
- H+ [extracellular space] + (R)-Pantothenate [extracellular space] ⇌ H+ [cytosol] + (R)-Pantothenate [cytosol]. Pantothenate reversible transport via proton symport, encoded by WP_084960358.1.
- H+ [extracellular space] + L-Proline [extracellular space] ⇌ H+ [cytosol] + L-Proline [cytosol]. L proline reversible transport via proton symport, encoded by WP_084963505.1.
- Spermidine [cytosol] + H+ [extracellular space] → H+ [cytosol] + Spermidine [extracellular space]. Spermidine transport out via proton antiport, encoded by WP_084961570.1.
- H+ [extracellular space] + Succinate [extracellular space] ⇌ H+ [cytosol] + Succinate [cytosol]. Succinate transport via proton symport, encoded by WP_084956680.1 or WP_084958580.1.
- Urea [extracellular space] ⇌ Urea [cytosol]. Urea transport via facilitate diffusion, encoded by WP_084961117.1 or WP_084965593.1.
- H+ [extracellular space] + Xanthosine [extracellular space] ⇌ H+ [cytosol] + Xanthosine [cytosol]. Xanthosine transport in via proton symport, encoded by WP_084961305.1.

Genes: WP_084957800.1, WP_084958705.1, WP_084961305.1, WP_084962857.1, WP_084961117.1, WP_084956799.1, WP_084965702.1, WP_084963542.1, WP_084965562.1, WP_084965561.1, WP_084960517.1, WP_084964278.1, WP_084965807.1, WP_084961473.1, WP_084960358.1, WP_084963505.1, WP_084961570.1, WP_084956680.1, WP_084958580.1, WP_084965593.1